Nitrogen metabolism in Eubacterium aggregans SR12
Subsystem of EMBL GEMs Eubacterium aggregans SR12, a genome-scale metabolic model of Eubacterium aggregans SR12. It holds 6 reactions and 6 genes.
The model file names no subsystems; reactions are grouped by the subsystem or pathway that their identifiers have in BiGG, VMH, KEGG or MetaCyc, so a group may be only a fragment of its pathway.

- Allantoin + H2O → Allantoate + H+ in the cytosol. Allantoinase (EC 3.5.2.5), encoded by WP_090306713.1.
- ATP + CO2 + Ammonium ⇌ ADP + Carbamoyl phosphate + 2 H+ in the cytosol. Carbamate kinase (EC 2.7.2.2), encoded by WP_090308003.1.
- Cyanate + 3 H+ + Bicarbonate → 2 CO2 + Ammonium in the cytosol. Cyanate aminohydrolase (EC 4.2.1.104), encoded by WP_090309389.1.
- 2 H+ + 2 Nitric oxide + 2 Rubredoxin reduced → H2O + Nitrous oxide + 2 Rubredoxin oxidized in the cytosol. Nitric oxide reductase (rubredoxin), encoded by (WP_090242402.1 and WP_090307462.1) or (WP_090305888.1 and WP_090307462.1).
- 3 Menaquinol 8 [cytosol] + 2 H+ [periplasm] + Nitrite [periplasm] → 3 Menaquinone 8 [cytosol] + 2 H2O [periplasm] + Ammonium [periplasm]. Nitrite Reductase (Menaquinole-8, periplasm), no gene assigned.
- Oxalureate + Phosphate → Carbamoyl phosphate + Oxamate in the cytosol. Oxamate transcarbamoylase (EC 2.1.3.5), no gene assigned.